Biosynthesis of type II polyketide backbone - Streptomyces albus
KEGG pathway sals01056
Organism: Streptomyces albus (Prokaryotes > Bacteria > Actinomycetota > Streptomyces)
Projected from a reference pathway through KEGG orthologs, so not all of it need apply to this organism.
Class: Metabolism > Metabolism of terpenoids and polyketides

[Reactions]
Malonyl-CoA => 3,5,7,9,11,13,15-Heptaoxo-hexadecanoyl-[acp]. 8 Malonyl-CoA + Acyl-carrier protein <=> 3,5,7,9,11,13,15-Heptaoxo-hexadecanoyl-[acp] + 8 CO2 + 8 CoA (R09258, EC 2.3.1.-). Catalysed by minimal PKS ketosynthase (KS/KS alpha): SLNWT_5121; minimal PKS chain-length factor (CLF/KS beta): SLNWT_5122; minimal PKS acyl carrier protein: SLNWT_5123.
3,5,7,9,11,13,15-Heptaoxo-hexadecanoyl-[acp] <=> 7,9,12-Octaketide intermediate 1 (R09259). Catalysed by minimal PKS ketosynthase (KS/KS alpha): SLNWT_5121; minimal PKS chain-length factor (CLF/KS beta): SLNWT_5122; minimal PKS acyl carrier protein: SLNWT_5123.
7,9,12-Octaketide intermediate 1 => 7,9,12-Octaketide intermediate 2. 7,9,12-Octaketide intermediate 1 + NADPH + H+ <=> 7,9,12-Octaketide intermediate 2 + NADP+ (R09262, EC 1.1.1.-). Catalysed by ketoreductase: SLNWT_5124.
7,9,12-Octaketide intermediate 2 => 7,9,12-Octaketide intermediate 3. 7,9,12-Octaketide intermediate 2 <=> 7,9,12-Octaketide intermediate 3 + 2 H2O (R09265, EC 4.2.1.-). Catalysed by aromatase: SLNWT_5125.
Malonamoyl-[acyl-carrier protein] + Malonyl-CoA => 18-Carbamoyl-3,5,7,9,11,13,15,17-octaoxooctadecanoyl-[acp]. Malonamoyl-[acyl-carrier protein] + 8 Malonyl-CoA <=> 18-Carbamoyl-3,5,7,9,11,13,15,17-octaoxooctadecanoyl-[acp] + 8 CO2 + 8 CoA (R11516, EC 2.3.1.260). Catalysed by minimal PKS ketosynthase (KS/KS alpha): SLNWT_5121; minimal PKS chain-length factor (CLF/KS beta): SLNWT_5122; minimal PKS acyl carrier protein: SLNWT_5123.
18-Carbamoyl-3,5,7,9,11,13,15,17-octaoxooctadecanoyl-[acp] => C-9 Reduced nonaketamide. 18-Carbamoyl-3,5,7,9,11,13,15,17-octaoxooctadecanoyl-[acp] + NADPH + H+ <=> C-9 Reduced nonaketamide + NADP+ (R06642, EC 1.1.1.-). Catalysed by ketoreductase: SLNWT_5124.
Malonyl-CoA => 3,5,7,9,11,13,15,17,19-Nonaoxo-eicosanoyl-[acp]. 10 Malonyl-CoA + Acyl-carrier protein <=> 3,5,7,9,11,13,15,17,19-Nonaoxo-eicosanoyl-[acp] + 10 CO2 + 10 CoA (R06643, EC 2.3.1.235, 2.3.1.-). Catalysed by minimal PKS ketosynthase (KS/KS alpha): SLNWT_5121; minimal PKS chain-length factor (CLF/KS beta): SLNWT_5122; minimal PKS acyl carrier protein: SLNWT_5123.
7,9,12-Decaketide intermediate 1 => 7,9,12-Decaketide intermediate 2. 7,9,12-Decaketide intermediate 1 + NADPH + H+ <=> 7,9,12-Decaketide intermediate 2 + NADP+ (R09263, EC 1.1.1.-). Catalysed by ketoreductase: SLNWT_5124.
Acetyl-CoA + Malonyl-CoA => 3,5,7,9,11,13,15-Heptaoxo-hexadecanoyl-[acp]. Acetyl-CoA + 7 Malonyl-CoA + Acyl-carrier protein <=> 3,5,7,9,11,13,15-Heptaoxo-hexadecanoyl-[acp] + 7 CO2 + 7 CoA (R06635, EC 2.3.1.-). Catalysed by minimal PKS ketosynthase (KS/KS alpha): SLNWT_5121; minimal PKS chain-length factor (CLF/KS beta): SLNWT_5122; minimal PKS acyl carrier protein: SLNWT_5123.
Butanoyl-CoA + Malonyl-CoA => 3,5,7,9,11,13,15-Heptaoxo-octadecanoyl-[acp]. Butanoyl-CoA + 7 Malonyl-CoA + Acyl-carrier protein <=> 3,5,7,9,11,13,15-Heptaoxo-octadecanoyl-[acp] + 7 CO2 + 7 CoA (R06637, EC 2.3.1.-). Catalysed by minimal PKS ketosynthase (KS/KS alpha): SLNWT_5121; minimal PKS chain-length factor (CLF/KS beta): SLNWT_5122; minimal PKS acyl carrier protein: SLNWT_5123.
Malonyl-CoA + Propanoyl-CoA => 3,5,7,9,11,13,15,17,19-Nonaoxo-henicosanoyl-[acp]. Propanoyl-CoA + 9 Malonyl-CoA + Acyl-carrier protein <=> 3,5,7,9,11,13,15,17,19-Nonaoxo-henicosanoyl-[acp] + 9 CO2 + 9 CoA (R06644, EC 2.3.1.-). Catalysed by minimal PKS ketosynthase (KS/KS alpha): SLNWT_5121; minimal PKS chain-length factor (CLF/KS beta): SLNWT_5122; minimal PKS acyl carrier protein: SLNWT_5123.
Links 7,9,12-Decaketide intermediate 4 and 7,9,12-Decaketide intermediate 5. 7,9,12-Decaketide intermediate 4 + NADPH + H+ <=> 7,9,12-Decaketide intermediate 5 + NADP+ (R09264, EC 1.1.1.-). Catalysed by ketoreductase: SLNWT_5124.
Butanoyl-CoA + Malonyl-CoA => 3,5,7,9,11,13,15,17,19-Nonaoxo-docosanoyl-[acp]. Butanoyl-CoA + 9 Malonyl-CoA + Acyl-carrier protein <=> 3,5,7,9,11,13,15,17,19-Nonaoxo-docosanoyl-[acp] + 9 CO2 + 9 CoA (R06645, EC 2.3.1.-). Catalysed by minimal PKS ketosynthase (KS/KS alpha): SLNWT_5121; minimal PKS chain-length factor (CLF/KS beta): SLNWT_5122; minimal PKS acyl carrier protein: SLNWT_5123.
